Organism: Streptomyces coelicoflavus. Proteins placed by automatic annotation (unreviewed entries).

Sub-pathway: glycine from L-serine
Step 1 of 1: glycine hydroxymethyltransferase (EC 2.1.2.1). Genes: glyA (G3I46_27865, A0A6N9UR89), glyA (G3I46_26690, A0A6N9UTX8), glyA (G3I46_35745, A0A6N9V016)
  (6R)-5,10-methylene-5,6,7,8-tetrahydrofolate + glycine + H2O = (6S)-5,6,7,8-tetrahydrofolate + L-serine [RHEA:15481]

Pathway: glycine biosynthesis (amino-acid biosynthesis) in Streptomyces coelicoflavus.
